Lipoic acid metabolism - Mangrovibacillus cuniculi
KEGG pathway mcui00785
Organism: Mangrovibacillus cuniculi (Prokaryotes > Bacteria > Bacilli > Mangrovibacillus)
Genes are placed on KEGG's reference pathway by orthology. The organism may not use every step.
Class: Metabolism > Metabolism of cofactors and vitamins

[Pyruvate oxidation, pyruvate => acetyl-CoA (module M00307, complete in this genome)]
1) Pyruvate + Thiamin diphosphate => 2-(alpha-Hydroxyethyl)thiamine diphosphate. Pyruvate + Thiamin diphosphate <=> 2-(alpha-Hydroxyethyl)thiamine diphosphate + CO2 (R00014, EC 1.2.4.1). Catalysed by pyruvate dehydrogenase E1 component subunit alpha: pdhA (G8O30_04065); pyruvate dehydrogenase E1 component subunit beta: G8O30_04070.
2) 2-(alpha-Hydroxyethyl)thiamine diphosphate + Enzyme N6-(lipoyl)lysine <=> [Dihydrolipoyllysine-residue acetyltransferase] S-acetyldihydrolipoyllysine + Thiamin diphosphate (R03270, EC 1.2.4.1). Catalysed by pyruvate dehydrogenase E1 component subunit alpha: pdhA; pyruvate dehydrogenase E1 component subunit beta: G8O30_04070.
3) [Dihydrolipoyllysine-residue acetyltransferase] S-acetyldihydrolipoyllysine => Acetyl-CoA + Enzyme N6-(dihydrolipoyl)lysine. Acetyl-CoA + Enzyme N6-(dihydrolipoyl)lysine <=> CoA + [Dihydrolipoyllysine-residue acetyltransferase] S-acetyldihydrolipoyllysine (R02569, EC 2.3.1.12). Catalysed by pyruvate dehydrogenase E2 component (dihydrolipoyllysine-residue acetyltransferase): G8O30_04075.
  Alternative to steps 1-3: Pyruvate => Acetyl-CoA. Pyruvate + CoA + NAD+ <=> Acetyl-CoA + CO2 + NADH + H+ (R00209, EC 1.2.1.104). Catalysed by pyruvate dehydrogenase E1 component subunit alpha: pdhA; pyruvate dehydrogenase E1 component subunit beta: G8O30_04070; dihydrolipoyl dehydrogenase: lpdA (G8O30_04080), lpdA (G8O30_07440); pyruvate dehydrogenase E2 component (dihydrolipoyllysine-residue acetyltransferase): G8O30_04075.
4) Enzyme N6-(dihydrolipoyl)lysine <=> Enzyme N6-(lipoyl)lysine. Enzyme N6-(dihydrolipoyl)lysine + NAD+ <=> Enzyme N6-(lipoyl)lysine + NADH + H+ (R07618, EC 1.8.1.4). Catalysed by dihydrolipoyl dehydrogenase: lpdA.

[Glycine cleavage system (module M00621, complete in this genome)]
1) Glycine + Lipoylprotein <=> [Protein]-S8-aminomethyldihydrolipoyllysine + CO2 (R03425, EC 1.4.4.2). Catalysed by glycine cleavage system P protein (glycine dehydrogenase) subunit 1: G8O30_07695; glycine cleavage system P protein (glycine dehydrogenase) subunit 2: G8O30_07690.
2) [Protein]-S8-aminomethyldihydrolipoyllysine + Tetrahydrofolate <=> Dihydrolipoylprotein + 5,10-Methylenetetrahydrofolate + Ammonia (R04125, EC 2.1.2.10). Catalysed by glycine cleavage system T protein (aminomethyltransferase): gcvT (G8O30_07700).
3) Dihydrolipoylprotein <=> Lipoylprotein. Dihydrolipoylprotein + NAD+ <=> Lipoylprotein + NADH + H+ (R03815, EC 1.8.1.4). Catalysed by dihydrolipoyl dehydrogenase: lpdA.
4) From the substrate of step 2: Glycine + Tetrahydrofolate => Ammonia + 5,10-Methylenetetrahydrofolate. Glycine + Tetrahydrofolate + NAD+ <=> 5,10-Methylenetetrahydrofolate + Ammonia + CO2 + NADH + H+ (R01221, EC 1.4.1.27). Catalysed by glycine cleavage system P protein (glycine dehydrogenase) subunit 1: G8O30_07695; glycine cleavage system P protein (glycine dehydrogenase) subunit 2: G8O30_07690; dihydrolipoyl dehydrogenase: lpdA; glycine cleavage system T protein (aminomethyltransferase): gcvT; glycine cleavage system H protein: gcvH (G8O30_10835).

[Lipoic acid biosynthesis, animals and bacteria, octanoyl-ACP => dihydrolipoyl-H => dihydrolipoyl-E2 (module M00883, partly present)]
1) Octanoyl-[acp] => [Glycine cleavage system H]-N6-octanoyl-L-lysine. Octanoyl-[acp] + Glycine cleavage system H <=> [Glycine cleavage system H]-N6-octanoyl-L-lysine + Acyl-carrier protein (R12428, EC 2.3.1.181). Catalysed by lipoyl(octanoyl) transferase: G8O30_07670.
2) [Glycine cleavage system H]-N6-octanoyl-L-lysine => Dihydrolipoylprotein. Reaction R12424. No gene is listed for this step.
3) Dihydrolipoylprotein => Enzyme N6-(dihydrolipoyl)lysine. Dihydrolipoylprotein + Lipoyl-carrier protein E2 <=> Glycine cleavage system H + Enzyme N6-(dihydrolipoyl)lysine (R12432, EC 2.3.1.204). Catalysed by lipoyl-[GcvH]:protein N-lipoyltransferase: G8O30_12745.

[Further reactions]
  Links Enzyme N6-(dihydrolipoyl)lysine + 2-Methylpropanoyl-CoA and [Dihydrolipoyllysine-residue (2-methylpropanoyl)transferase] S-(2-methylpropanoyl)dihydrolipoyllysine. 2-Methylpropanoyl-CoA + Enzyme N6-(dihydrolipoyl)lysine <=> CoA + [Dihydrolipoyllysine-residue (2-methylpropanoyl)transferase] S-(2-methylpropanoyl)dihydrolipoyllysine (R02662, EC 2.3.1.168). Catalysed by 2-oxoisovalerate dehydrogenase E2 component (dihydrolipoyl transacylase): G8O30_07425.
  Links Enzyme N6-(dihydrolipoyl)lysine + (S)-2-Methylbutanoyl-CoA and [Dihydrolipoyllysine-residue (2-methylpropanoyl)transferase] S-(2-methylbutanoyl)dihydrolipoyllysine. (S)-2-Methylbutanoyl-CoA + Enzyme N6-(dihydrolipoyl)lysine <=> CoA + [Dihydrolipoyllysine-residue (2-methylpropanoyl)transferase] S-(2-methylbutanoyl)dihydrolipoyllysine (R03174, EC 2.3.1.168). Catalysed by 2-oxoisovalerate dehydrogenase E2 component (dihydrolipoyl transacylase): G8O30_07425.
  Links Enzyme N6-(dihydrolipoyl)lysine + 3-Methylbutanoyl-CoA and [Dihydrolipoyllysine-residue (2-methylpropanoyl)transferase] S-(3-methylbutanoyl)dihydrolipoyllysine. 3-Methylbutanoyl-CoA + Enzyme N6-(dihydrolipoyl)lysine <=> CoA + [Dihydrolipoyllysine-residue (2-methylpropanoyl)transferase] S-(3-methylbutanoyl)dihydrolipoyllysine (R04097, EC 2.3.1.168). Catalysed by 2-oxoisovalerate dehydrogenase E2 component (dihydrolipoyl transacylase): G8O30_07425.
  2-Oxoglutarate + Thiamin diphosphate => 3-Carboxy-1-hydroxypropyl-ThPP. 2-Oxoglutarate + Thiamin diphosphate <=> 3-Carboxy-1-hydroxypropyl-ThPP + CO2 (R00621, EC 1.2.4.2). Catalysed by 2-oxoglutarate dehydrogenase E1 component: G8O30_06080.
  3-Carboxy-1-hydroxypropyl-ThPP + Enzyme N6-(lipoyl)lysine <=> [Dihydrolipoyllysine-residue succinyltransferase] S-succinyldihydrolipoyllysine + Thiamin diphosphate (R03316, EC 1.2.4.2). Catalysed by 2-oxoglutarate dehydrogenase E1 component: G8O30_06080.
  Links Thiamin diphosphate + 3-Methyl-2-oxobutanoic acid and 2-Methyl-1-hydroxypropyl-ThPP. 3-Methyl-2-oxobutanoic acid + Thiamin diphosphate <=> 2-Methyl-1-hydroxypropyl-ThPP + CO2 (R07599, EC 1.2.4.4). Catalysed by 2-oxoisovalerate dehydrogenase E1 component subunit alpha: G8O30_07435; 2-oxoisovalerate dehydrogenase E1 component subunit beta: G8O30_07430.
  Links 2-Methyl-1-hydroxypropyl-ThPP + Enzyme N6-(lipoyl)lysine and Thiamin diphosphate + [Dihydrolipoyllysine-residue (2-methylpropanoyl)transferase] S-(2-methylpropanoyl)dihydrolipoyllysine. 2-Methyl-1-hydroxypropyl-ThPP + Enzyme N6-(lipoyl)lysine <=> [Dihydrolipoyllysine-residue (2-methylpropanoyl)transferase] S-(2-methylpropanoyl)dihydrolipoyllysine + Thiamin diphosphate (R07600, EC 1.2.4.4). Catalysed by 2-oxoisovalerate dehydrogenase E1 component subunit alpha: G8O30_07435; 2-oxoisovalerate dehydrogenase E1 component subunit beta: G8O30_07430.
  Links Thiamin diphosphate + 4-Methyl-2-oxopentanoate and 3-Methyl-1-hydroxybutyl-ThPP. 4-Methyl-2-oxopentanoate + Thiamin diphosphate <=> 3-Methyl-1-hydroxybutyl-ThPP + CO2 (R07601, EC 1.2.4.4). Catalysed by 2-oxoisovalerate dehydrogenase E1 component subunit alpha: G8O30_07435; 2-oxoisovalerate dehydrogenase E1 component subunit beta: G8O30_07430.
  Links 3-Methyl-1-hydroxybutyl-ThPP + Enzyme N6-(lipoyl)lysine and Thiamin diphosphate + [Dihydrolipoyllysine-residue (2-methylpropanoyl)transferase] S-(3-methylbutanoyl)dihydrolipoyllysine. 3-Methyl-1-hydroxybutyl-ThPP + Enzyme N6-(lipoyl)lysine <=> [Dihydrolipoyllysine-residue (2-methylpropanoyl)transferase] S-(3-methylbutanoyl)dihydrolipoyllysine + Thiamin diphosphate (R07602, EC 1.2.4.4). Catalysed by 2-oxoisovalerate dehydrogenase E1 component subunit alpha: G8O30_07435; 2-oxoisovalerate dehydrogenase E1 component subunit beta: G8O30_07430.
  Links Thiamin diphosphate + (S)-3-Methyl-2-oxopentanoic acid and 2-Methyl-1-hydroxybutyl-ThPP. (S)-3-Methyl-2-oxopentanoic acid + Thiamin diphosphate <=> 2-Methyl-1-hydroxybutyl-ThPP + CO2 (R07603, EC 1.2.4.4). Catalysed by 2-oxoisovalerate dehydrogenase E1 component subunit alpha: G8O30_07435; 2-oxoisovalerate dehydrogenase E1 component subunit beta: G8O30_07430.
  Links 2-Methyl-1-hydroxybutyl-ThPP + Enzyme N6-(lipoyl)lysine and Thiamin diphosphate + [Dihydrolipoyllysine-residue (2-methylpropanoyl)transferase] S-(2-methylbutanoyl)dihydrolipoyllysine. 2-Methyl-1-hydroxybutyl-ThPP + Enzyme N6-(lipoyl)lysine <=> [Dihydrolipoyllysine-residue (2-methylpropanoyl)transferase] S-(2-methylbutanoyl)dihydrolipoyllysine + Thiamin diphosphate (R07604, EC 1.2.4.4). Catalysed by 2-oxoisovalerate dehydrogenase E1 component subunit alpha: G8O30_07435; 2-oxoisovalerate dehydrogenase E1 component subunit beta: G8O30_07430.
  [Dihydrolipoyllysine-residue succinyltransferase] S-glutaryldihydrolipoyllysine => Enzyme N6-(dihydrolipoyl)lysine + Glutaryl-CoA. Glutaryl-CoA + Enzyme N6-(dihydrolipoyl)lysine <=> CoA + [Dihydrolipoyllysine-residue succinyltransferase] S-glutaryldihydrolipoyllysine (R02571, EC 2.3.1.61). Catalysed by 2-oxoglutarate dehydrogenase E2 component (dihydrolipoamide succinyltransferase): odhB (G8O30_06075).
  [Dihydrolipoyllysine-residue succinyltransferase] S-succinyldihydrolipoyllysine => Succinyl-CoA + Enzyme N6-(dihydrolipoyl)lysine. Succinyl-CoA + Enzyme N6-(dihydrolipoyl)lysine <=> CoA + [Dihydrolipoyllysine-residue succinyltransferase] S-succinyldihydrolipoyllysine (R02570, EC 2.3.1.61). Catalysed by 2-oxoglutarate dehydrogenase E2 component (dihydrolipoamide succinyltransferase): odhB.
  (R)-Lipoate => Lipoyl-AMP. ATP + (R)-Lipoate <=> Diphosphate + Lipoyl-AMP (R07770, EC 6.3.1.20). Catalysed by lipoate---protein ligase: G8O30_03085.
  Octanoic acid => [Lipoyl-carrier protein E2]-N6-octanoyl-L-lysine. ATP + Octanoic acid + Lipoyl-carrier protein E2 <=> [Lipoyl-carrier protein E2]-N6-octanoyl-L-lysine + AMP + Diphosphate (R12429, EC 6.3.1.20). Catalysed by lipoate---protein ligase: G8O30_03085.
  (R)-Lipoate => Lipoylprotein. ATP + (R)-Lipoate + Glycine cleavage system H <=> Lipoylprotein + AMP + Diphosphate (R12433, EC 6.3.1.20). Catalysed by lipoate---protein ligase: G8O30_03085.
  Dihydrolipoate => Dihydrolipoyl-AMP. ATP + Dihydrolipoate <=> Dihydrolipoyl-AMP + Diphosphate (R12434). Catalysed by lipoate---protein ligase: G8O30_03085.
  (R)-Lipoate => Enzyme N6-(lipoyl)lysine. ATP + (R)-Lipoate + Lipoyl-carrier protein E2 <=> Enzyme N6-(lipoyl)lysine + AMP + Diphosphate (R12449, EC 6.3.1.20). Catalysed by lipoate---protein ligase: G8O30_03085.

[Modules complete in this genome]
  Glycine cleavage system (M00621)
  Pyruvate oxidation, pyruvate => acetyl-CoA (M00307)
